UMP biosynthesis via de novo pathway in Mucilaginibacter ginsenosidivorax

Class: Pyrimidine metabolism. Proteins placed by automatic annotation (unreviewed entries).

Sub-pathway: (S)-dihydroorotate from bicarbonate
Step 1 of 3: carbamoyl-phosphate synthase (glutamine-hydrolyzing) (EC 6.3.5.5); glutaminase (EC 3.5.1.2). Genes: carA (FSB76_05630, A0A5B8VVD5)
  hydrogencarbonate + L-glutamine + 2 ATP + H2O = carbamoyl phosphate + L-glutamate + 2 ADP + phosphate + 2 H(+) [RHEA:18633]
  L-glutamine + H2O = L-glutamate + NH4(+) [RHEA:15889]
Step 2 of 3: aspartate carbamoyltransferase (EC 2.1.3.2). Genes: pyrB (FSB76_05950, A0A5B8VVR3)
  carbamoyl phosphate + L-aspartate = N-carbamoyl-L-aspartate + phosphate + H(+) [RHEA:20013]

Sub-pathway: orotate from (S)-dihydroorotate (quinone route)
Step 1 of 1: dihydroorotate dehydrogenase (quinone) (EC 1.3.5.2). Genes: pyrD (FSB76_08295, A0A5B8VZH7)
  (S)-dihydroorotate + a quinone = orotate + a quinol [RHEA:30187]

Sub-pathway: UMP from orotate
Step 1 of 2: orotate phosphoribosyltransferase (EC 2.4.2.10). Genes: pyrE (FSB76_28575, A0A5B8W9R1)
  orotidine 5'-phosphate + diphosphate = orotate + 5-phospho-alpha-D-ribose 1-diphosphate [RHEA:10380]
Step 2 of 2: orotidine-5'-phosphate decarboxylase (EC 4.1.1.23). Genes: pyrF (FSB76_03075, A0A5B8VXJ1)
  orotidine 5'-phosphate + H(+) = UMP + CO2 [RHEA:11596]
